Pathway: Viral life cycle - HIV-1 - Corynebacterium simulans
KEGG pathway csp03250
Organism: Corynebacterium simulans (Prokaryotes > Bacteria > Actinomycetota > Corynebacterium)
Projected from a reference pathway through KEGG orthologs, so not all of it need apply to this organism.
Class: Genetic Information Processing > Information processing in viruses

Genes
* WM42_1411: cyclophilin type peptidyl-prolyl cis-trans isomerase/CLD family protein [K03767; EC 5.2.1.8]
